# Phenazine biosynthesis - Citromicrobium sp. JL477
KEGG pathway cij00405
Organism: Citromicrobium sp. JL477 (Prokaryotes > Bacteria > Alphaproteobacteria > Citromicrobium)
The steps and any description are KEGG's general ones. This genome's genes are matched to them by orthology.
Only part of this genome's gene assignments is listed here.
Class: Metabolism > Biosynthesis of other secondary metabolites

## Reactions
Chorismate => Anthranilate. Chorismate + L-Glutamine <=> Anthranilate + Pyruvate + L-Glutamate (R00986, EC 4.1.3.27). Catalysed by anthranilate synthase component II: WG74_10765.
